Membrane Metabolism in cyanobacterium endosymbiont of Epithemia turgida isolate EtSB Lake Yunoko
Subsystem of EMBL GEMs cyanobacterium endosymbiont of Epithemia turgida isolate EtSB Lake Yunoko, a genome-scale metabolic model of cyanobacterium endosymbiont of Epithemia turgida isolate EtSB Lake Yunoko. It holds 9 reactions.
The model file names no subsystems; reactions are grouped by the subsystem or pathway that their identifiers have in BiGG, VMH, KEGG or MetaCyc, so a group may be only a fragment of its pathway.

1. FASm220
   3 H+ + (S)-Methylmalonyl-CoA + 2 NADPH + Arachidic acid → CO2 + CoA + H2O + 2 NADP+ + Methyl behenic acid  (cytosol)

2. FASm240
   3 H+ + (S)-Methylmalonyl-CoA + 2 NADPH + Methyl behenic acid → CO2 + CoA + H2O + 2 NADP+ + Dimethyl lignoceric acid  (cytosol)

3. FASm260
   3 H+ + (S)-Methylmalonyl-CoA + 2 NADPH + Dimethyl lignoceric acid → CO2 + CoA + H2O + 2 NADP+ + Tri-methyl hexacosanoate  (cytosol)

4. FASm280
   3 H+ + (S)-Methylmalonyl-CoA + 2 NADPH + Tri-methyl hexacosanoate → CO2 + CoA + H2O + 2 NADP+ + Tetra-methyl octacosanoate  (cytosol)

5. PDIMAS
   2 H+ + 2 Tetra-methyl octacosanoate + Phthiocerol A → 2 H2O + Phthiocerol dimycocerosate A (Mtb)  (cytosol)

6. PREPTHS
   14 H+ + 2 Malonyl-CoA + 2 (S)-Methylmalonyl-CoA + 10 NADPH + Eicosanoyl-ACP (n-C20:0) → 2 CO2 + 4 CoA + 5 H2O + 10 NADP+ + Phthiocerol precursor bound ACP  (cytosol)

7. PREPHACPH
   H2O + Phthiocerol precursor bound ACP → Acyl carrier protein + H+ + Phthiocerol precursor  (cytosol)

8. PHTHDLS
   H+ + Phthiocerol precursor → CO2 + Phthiodolone  (cytosol)

9. PHTHS
   S-Adenosyl-L-methionine + NADPH + Phthiodolone → S-Adenosyl-L-homocysteine + NADP+ + Phthiocerol A  (cytosol)